Glycogen biosynthesis in Pseudolactococcus plantarum

Class: Glycan biosynthesis. Proteins placed by automatic annotation (unreviewed entries).

Member: glucose-1-phosphate adenylyltransferase (EC 2.7.7.27). Genes: glgC (RU87_GL000650, A0A2A5S363)
  alpha-D-glucose 1-phosphate + ATP + H(+) = ADP-alpha-D-glucose + diphosphate [RHEA:12120]
Member: starch synthase (EC 2.4.1.21). Genes: glgA (RU87_GL000648, A0A2A5S387)
  [(1->4)-alpha-D-glucosyl](n) + ADP-alpha-D-glucose = [(1->4)-alpha-D-glucosyl](n+1) + ADP + H(+) [RHEA:18189]
Other members. Genes: RU87_GL000651 (A0A2A5S360)
